Dimethylallyl diphosphate biosynthesis in Marinomonas rhizomae

Class: Isoprenoid biosynthesis. Proteins placed by automatic annotation (unreviewed entries).

Sub-pathway: dimethylallyl diphosphate from (2E)-4-hydroxy-3-methylbutenyl diphosphate
Step 1 of 1: 4-hydroxy-3-methylbut-2-enyl diphosphate reductase (EC 1.17.7.4). Genes: ispH (DFP80_11780, A0A366IV74)
  dimethylallyl diphosphate + 2 oxidized [2Fe-2S]-[ferredoxin] + H2O = (2E)-4-hydroxy-3-methylbut-2-enyl diphosphate + 2 reduced [2Fe-2S]-[ferredoxin] + 2 H(+) [RHEA:24825]
  isopentenyl diphosphate + 2 oxidized [2Fe-2S]-[ferredoxin] + H2O = (2E)-4-hydroxy-3-methylbut-2-enyl diphosphate + 2 reduced [2Fe-2S]-[ferredoxin] + 2 H(+) [RHEA:24488]
